Organism: Stappia taiwanensis. Proteins placed by automatic annotation (unreviewed entries).

Sub-pathway: L-leucine from 3-methyl-2-oxobutanoate
Step 1 of 4: 2-isopropylmalate synthase (EC 2.3.3.13). Genes: leuA (H1W37_05305, A0A838XMK7)
  3-methyl-2-oxobutanoate + acetyl-CoA + H2O = (2S)-2-isopropylmalate + CoA + H(+) [RHEA:21524]
Step 2 of 4: 3-isopropylmalate dehydratase (EC 4.2.1.33). Genes: leuC (H1W37_14465, A0A838XQW6), leuD (H1W37_07590, A0A838XSJ2)
  (2R,3S)-3-isopropylmalate = (2S)-2-isopropylmalate [RHEA:32287]
Step 3 of 4: 3-isopropylmalate dehydrogenase (EC 1.1.1.85). Genes: leuB (H1W37_14615, A0A838Y0Y1)
  (2R,3S)-3-isopropylmalate + NAD(+) = 4-methyl-2-oxopentanoate + CO2 + NADH [RHEA:32271]
Step 4 of 4: branched-chain-amino-acid transaminase (EC 2.6.1.42). Genes: ilvE (H1W37_06040, A0A838XWJ3)
  L-isoleucine + 2-oxoglutarate = (S)-3-methyl-2-oxopentanoate + L-glutamate [RHEA:24801]
  L-valine + 2-oxoglutarate = 3-methyl-2-oxobutanoate + L-glutamate [RHEA:24813]
  L-leucine + 2-oxoglutarate = 4-methyl-2-oxopentanoate + L-glutamate [RHEA:18321]

Pathway: L-leucine biosynthesis (amino-acid biosynthesis) in Stappia taiwanensis.
